L-proline biosynthesis in Ferrimonas aestuarii

Class: Amino-acid biosynthesis. Proteins placed by automatic annotation (unreviewed entries).

Sub-pathway: L-glutamate 5-semialdehyde from L-glutamate
Step 1 of 2: glutamate 5-kinase (EC 2.7.2.11). Genes: proB (FCL42_20375, A0A4U1BFC0)
  L-glutamate + ATP = L-glutamyl 5-phosphate + ADP [RHEA:14877]
Step 2 of 2: glutamate-5-semialdehyde dehydrogenase (EC 1.2.1.41). Genes: proA (FCL42_20370, A0A4V5NVH3)
  L-glutamate 5-semialdehyde + phosphate + NADP(+) = L-glutamyl 5-phosphate + NADPH + H(+) [RHEA:19541]

Sub-pathway: L-proline from L-glutamate 5-semialdehyde
Step 1 of 1: pyrroline-5-carboxylate reductase (EC 1.5.1.2). Genes: proC (FCL42_19340, A0A4U1BGB1)
  L-proline + NADP(+) = (S)-1-pyrroline-5-carboxylate + NADPH + 2 H(+) [RHEA:14109]
  L-proline + NAD(+) = (S)-1-pyrroline-5-carboxylate + NADH + 2 H(+) [RHEA:14105]
